Polypeptide chain elongation in Borreliella japonica

Class: Protein biosynthesis. Proteins placed by automatic annotation (unreviewed entries).

Other members. Genes: efp (SAMN02983004_00637, A0A1G4PMA6)
